# Fanconi anemia pathway - Condylostylus longicornis
KEGG pathway clon03460
Organism: Condylostylus longicornis (Eukaryotes > Animals > Insects > Diptera)
Genes are placed on KEGG's reference pathway by orthology. The organism may not use every step.
Class: Genetic Information Processing > Replication and repair

Interactions and regulation (reference wiring, genes placed by orthology):
  Key: -> activation, -| inhibition, => induced expression, =| repressed expression, --- binding, -+- dissociation, ..> indirect effect, -/- lost interaction, ... state change.
  mei-41 phosphorylates Fancm and FANCI
  the complex of Usp1 + 129615852 [WDR48] -| Fancl
  The complex of Fancm + Fancl ubiquitinates FANCI and Fancd2
  the complex of Blm + Top3alpha/Top3beta --- Fancm; RPA2 group (RPA2, RPA3, 129618585 [RFA1], 129615418 [RFA1])

Genes:
  mei-41 (129611127): serine/threonine-protein kinase ATR [K06640; EC 2.7.11.1]
  Fancm (129607948): Fanconi anemia group M protein [K10896]
  Fancl (129611836): E3 ubiquitin-protein ligase FANCL [K10606; EC 2.3.2.27]
  129615852: WD repeat-containing protein 48 homolog [K15361]
  Usp1 (129608424): ubiquitin carboxyl-terminal hydrolase 1 isoform X1 [K11832; EC 3.4.19.12]
  FANCI (129611763): uncharacterized protein LOC129611763 [K10895]
  Fancd2 (129614303): Fanconi anemia group D2 protein homolog [K10891]
  129609898: DNA repair protein RAD51 homolog 3 [K10870]
  spn-A (129605808): DNA repair protein RAD51 homolog A [K04482]
  Mlh1 (129611605): DNA mismatch repair protein Mlh1 [K08734]
  129617200: DNA mismatch repair protein Mlh1-like [K08734]
  Pms2 (129613278): mismatch repair endonuclease PMS2 [K10858]
  Rev1 (129609072): DNA repair protein Rev1 [K03515; EC 2.7.7.-]
  DNApol-zeta (129607361): DNA polymerase zeta catalytic subunit [K02350; EC 2.7.7.7]
  DNApol-eta (129609060): DNA polymerase eta isoform X1 [K03509; EC 2.7.7.7]
  PolI (129607052): DNA polymerase iota [K03510; EC 2.7.7.7]
  Top3alpha (129612416): DNA topoisomerase 3-alpha [K03165; EC 5.6.2.1]
  Top3beta (129617751): DNA topoisomerase 3-beta [K03165; EC 5.6.2.1]
  Blm (129612777): recQ-like DNA helicase Blm [K10901; EC 5.6.2.4]
  129618585: replication protein A 70 kDa DNA-binding subunit-like [K07466]
  129615418: replication protein A 70 kDa DNA-binding subunit-like [K07466]
  RPA2 (129608824): replication protein A 32 kDa subunit [K10739]
  RPA3 (129615229): uncharacterized protein LOC129615229 isoform X1 [K10740]
  mus81 (129609741): crossover junction endonuclease MUS81 [K08991; EC 3.1.22.-]
  mms4 (129614155): crossover junction endonuclease EME1 [K10882; EC 3.1.22.-]
  mei-9 (129611319): DNA repair endonuclease XPF [K10848; EC 3.1.-.-]
  Ercc1 (129605435): DNA excision repair protein ERCC-1 [K10849]
  slx1 (129605902): structure-specific endonuclease subunit SLX1 homolog isoform X1 [K15078; EC 3.6.1.-]
